Organism: Drosophila melanogaster. Proteins placed by automatic annotation (unreviewed entries).

Sub-pathway: hypotaurine from L-cysteine
Step 1 of 2: cysteine dioxygenase (EC 1.13.11.20). Genes: Dmel\CG5493 (CG5493, A1ZBA8), CG5493 (A8E780)
  L-cysteine + O2 = 3-sulfino-L-alanine + H(+) [RHEA:20441]

Not placed at a step:
Other members. Genes: CG5493-RA (D3PFD9)

Pathway: taurine biosynthesis (organosulfur biosynthesis) in Drosophila melanogaster.
